Pectin degradation in Iocasia frigidifontis

Class: Glycan metabolism. Proteins placed by automatic annotation (unreviewed entries).

Sub-pathway: 2-dehydro-3-deoxy-D-gluconate from pectin
Step 4 of 5: 5-dehydro-4-deoxy-D-glucuronate isomerase (EC 5.3.1.17). Genes: kduI (GM661_17555, A0A8A7KIJ5)
  5-dehydro-4-deoxy-D-glucuronate = 3-deoxy-D-glycero-2,5-hexodiulosonate [RHEA:23896]
